Usp26
Organism: Mus musculus (translated from human by orthology)
Identifier: Q99MX1
Protein name: Ubiquitin carboxyl-terminal hydrolase 26

Regulation collected from pathway and interaction resources:
1. Ar (Androgen receptor) induces transcription of Usp26 [TRRUST, DoRothEA confidence D; PMID 20501646]
2. E2f4 (Transcription factor E2F4) regulates transcription of Usp26 [HTRIdb; PMID 17531812]